Organism: Aquimarina aggregata. Proteins placed by automatic annotation (unreviewed entries).

Sub-pathway: heme O from protoheme
Step 1 of 1: heme o synthase (EC 2.5.1.141). Genes: ctaB (AWE51_12085, A0A162Z0W6)
  heme b + (2E,6E)-farnesyl diphosphate + H2O = Fe(II)-heme o + diphosphate [RHEA:28070]

Pathway: heme O biosynthesis (porphyrin-containing compound metabolism) in Aquimarina aggregata.
